Nucleotide metabolism > purines > catabolism
Physcomitrium patens, MapMan bin assignment (MapMan store resource 542)

Identifier: 6.1.5
Parent bin: Nucleotide metabolism > purines
Child terms with annotated genes: Nucleotide metabolism > purines > catabolism > IMP/GMP-specific phosphohydrolase (2); Nucleotide metabolism > purines > catabolism > ureidoglycolate amidohydrolase (3); Nucleotide metabolism > purines > catabolism > guanosine deaminase (GSDA) (2); Nucleotide metabolism > purines > catabolism > NSH1-NSH2 nucleoside hydrolase heterodimer (3); Nucleotide metabolism > purines > catabolism > xanthine dehydrogenase (XDH) (1); Nucleotide metabolism > purines > catabolism > urate oxidase (UOX) (1); Nucleotide metabolism > purines > catabolism > S-allantoin synthase (TTL) (1); Nucleotide metabolism > purines > catabolism > allantoinase (ALN) (5); Nucleotide metabolism > purines > catabolism > allantoate amidohydrolase (AAH) (3); Nucleotide metabolism > purines > catabolism > ureidoglycine aminohydrolase (1)

Nucleotide metabolism > purines > catabolism > IMP/GMP-specific phosphohydrolase (2):
- pp3c14_2770v3.1
- pp3c1_23010v3.1

Nucleotide metabolism > purines > catabolism > ureidoglycolate amidohydrolase (3):
- pp3c9_12590v3.1
- pp3s42_40v3.1
- pp3s46_240v3.1

Nucleotide metabolism > purines > catabolism > guanosine deaminase (GSDA) (2):
pp3c1_28350v3.1, pp3c23_8480v3.1

Nucleotide metabolism > purines > catabolism > NSH1-NSH2 nucleoside hydrolase heterodimer (3):
- pp3c3_9470v3.1
- pp3c13_11650v3.1
- pp3c26_14640v3.1

Nucleotide metabolism > purines > catabolism > xanthine dehydrogenase (XDH) (1):
pp3c20_16340v3.1

Nucleotide metabolism > purines > catabolism > urate oxidase (UOX) (1):
- pp3c14_15560v3.1

Nucleotide metabolism > purines > catabolism > S-allantoin synthase (TTL) (1):
- pp3c4_10360v3.1

Nucleotide metabolism > purines > catabolism > allantoinase (ALN) (5):
pp3c17_10590v3.1, pp3c14_11050v3.1, pp3s46_240v3.1, pp3s42_40v3.1, pp3c2_7120v3.1

Nucleotide metabolism > purines > catabolism > allantoate amidohydrolase (AAH) (3):
- pp3c13_1740v3.1
- pp3c3_1160v3.1
- pp3s42_40v3.1

Nucleotide metabolism > purines > catabolism > ureidoglycine aminohydrolase (1):
pp3c9_12580v3.1
